# Arginine biosynthesis - Candidatus Thioglobus autotrophicus
KEGG pathway tho00220
Organism: Candidatus Thioglobus autotrophicus (Prokaryotes > Bacteria > other Gammaproteobacteria > Thioglobus)
Genes are placed on KEGG's reference pathway by orthology. The organism may not use every step.
Class: Metabolism > Amino acid metabolism

Ornithine biosynthesis, glutamate => ornithine (module M00028, complete in this genome):
1. L-Glutamate => N-Acetyl-L-glutamate. Acetyl-CoA + L-Glutamate <=> CoA + N-Acetyl-L-glutamate (R00259, EC 2.3.1.1). Catalysed by amino-acid N-acetyltransferase: SP60_08035; glutamate N-acetyltransferase / amino-acid N-acetyltransferase: argJ (SP60_06685).
2. N-Acetyl-L-glutamate => N-Acetyl-L-glutamate 5-phosphate. ATP + N-Acetyl-L-glutamate <=> ADP + N-Acetyl-L-glutamate 5-phosphate (R02649, EC 2.7.2.8). Catalysed by acetylglutamate kinase: SP60_05580.
3. N-Acetyl-L-glutamate 5-phosphate => N-Acetyl-L-glutamate 5-semialdehyde. N-Acetyl-L-glutamate 5-semialdehyde + Orthophosphate + NADP+ <=> N-Acetyl-L-glutamate 5-phosphate + NADPH + H+ (R03443, EC 1.2.1.38). Catalysed by N-acetyl-gamma-glutamyl-phosphate reductase: SP60_03860.
4. N-Acetyl-L-glutamate 5-semialdehyde => N-Acetylornithine. N-Acetylornithine + 2-Oxoglutarate <=> N-Acetyl-L-glutamate 5-semialdehyde + L-Glutamate (R02283, EC 2.6.1.11). Catalysed by acetylornithine/N-succinyldiaminopimelate aminotransferase: SP60_00475.
5. N-Acetylornithine <=> L-Ornithine. N-Acetylornithine + L-Glutamate <=> L-Ornithine + N-Acetyl-L-glutamate (R02282, EC 2.3.1.35). Catalysed by glutamate N-acetyltransferase / amino-acid N-acetyltransferase: argJ.

Arginine biosynthesis, ornithine => arginine (module M00844, complete in this genome):
1. Carbamoyl phosphate + L-Ornithine => L-Citrulline. Carbamoyl phosphate + L-Ornithine <=> Orthophosphate + L-Citrulline (R01398, EC 2.1.3.3). Catalysed by ornithine carbamoyltransferase: SP60_00480.
2. L-Citrulline + L-Aspartate => N-(L-Arginino)succinate. ATP + L-Citrulline + L-Aspartate <=> AMP + Diphosphate + N-(L-Arginino)succinate (R01954, EC 6.3.4.5). Catalysed by argininosuccinate synthase: SP60_05150.
3. N-(L-Arginino)succinate => L-Arginine + Fumarate. N-(L-Arginino)succinate <=> Fumarate + L-Arginine (R01086, EC 4.3.2.1). Catalysed by argininosuccinate lyase: SP60_06210.

Ornithine-ammonia cycle (module M00978, partly present):
1. Ammonia => L-Glutamine. ATP + L-Glutamate + Ammonia <=> ADP + Orthophosphate + L-Glutamine (R00253, EC 6.3.1.2). Catalysed by glutamine synthetase: glnA (SP60_00180).
2. L-Glutamine => Carbamoyl phosphate. 2 ATP + L-Glutamine + HCO3- + H2O <=> 2 ADP + Orthophosphate + L-Glutamate + Carbamoyl phosphate (R00575, EC 6.3.5.5). Catalysed by carbamoyl-phosphate synthase large subunit: carB (SP60_01920); carbamoyl-phosphate synthase small subunit: SP60_01930.
3. Carbamoyl phosphate => L-Citrulline. Reaction R01398 (SP60_00480), as in step 1 of module M00844.
4. L-Citrulline => N-(L-Arginino)succinate. Reaction R01954 (SP60_05150), as in step 2 of module M00844.
5. N-(L-Arginino)succinate => L-Arginine. Reaction R01086 (SP60_06210), as in step 3 of module M00844.
6. L-Arginine => CO2 + Ammonia. Reaction R13308. No gene is listed for this step.

Further reactions:
- L-Glutamine => Ammonia. L-Glutamine + H2O <=> L-Glutamate + Ammonia (R00256, EC 6.3.5.5). Catalysed by carbamoyl-phosphate synthase large subunit: carB; carbamoyl-phosphate synthase small subunit: SP60_01930.
- 2-Oxoglutarate => L-Glutamate. L-Aspartate + 2-Oxoglutarate <=> Oxaloacetate + L-Glutamate (R00355, EC 2.6.1.1). Catalysed by aspartate aminotransferase: SP60_00675.

Modules complete in this genome:
- Ornithine biosynthesis, glutamate => ornithine (M00028)
- Arginine biosynthesis, ornithine => arginine (M00844)
